Carbon fixation pathways in prokaryotes - Shewanella putrefaciens CN-32
KEGG pathway spc00720
Organism: Shewanella putrefaciens CN-32 (Prokaryotes > Bacteria > other Gammaproteobacteria > Shewanella)
Genes are placed on KEGG's reference pathway by orthology. The organism may not use every step.
Class: Metabolism > Energy metabolism

Carbon fixation is an important pathway for autotrophs living in various environments. Plants and cyanobacteria fix CO2 as organic compounds using solar energy mainly by the reductive pentose phosphate cycle (also called Calvin cycle, Calvin-Benson cycle, or Calvin-Benson-Bassham cycle). There are, at least, five additional carbon fixation pathways known to exist in autotrophic bacteria and archaea, which differ in reducing compounds, energy source, and oxygen sensitivity of enzymes. (i) The reductive citric acid cycle (Arnon-Buchanan cycle) is found in microaerophiles and anaerobes, such as green sulfur bacteria. In one complete turn of this cycle, four molecules of CO2 are fixed by the enzymes that are sensitive to oxygen, resulting in the production of one molecule of oxaloacetate, which is itself an intermediate of the cycle. (ii) The reductive acetyl-CoA pathway (Wood-Ljungdahl pathway) is found in strictly anaerobic bacteria and archaea (Proteobacteria, Planctomycetes, Spirochaetes, and Euryarchaeota), some of which are methane-forming. A bifunctional enzyme, carbon monoxide dehydrogenase/acetyl-CoA synthase, catalyzes the reactions from CO2 to CO and from CO2 to a methyl group, and then to generate acetyl-CoA. (iii) The 3-hydroxypropionate bicycle is found in some green non-sulphur bacteria of the family Chloroflexaceae. In one complete turn of this bicycle, three molecules of bicarbonate are converted into one molecule of pyruvate. In addition, this bicycle provides the secondary benefit of useful intermediates for biosynthesis: acetyl-CoA, glyoxylate, and succinyl-CoA. (iv) The hydroxypropionate-hydroxybutyrate cycle is found in aerobic Crenarchaeota, Acidianus, Metallosphaera, and Sulfolobales. Some of the intermediates and the carboxylation reactions are the same as in the 3-hydroxypropionate bicycle. One complete turn of this cycle generates two molecules of acetyl-CoA, one of which is reutilized in the the cycle and the other is removed for cell material biosynthesis. (v) The dicarboxylate-hydroxybutyrate cycle was named after its intermediates: succinate (a kind of dicarboxylate) and hydroxybutyrate. This cycle has been found only in Ignicoccus hospitals, a strictly anaerobic hyperthermophilic archaea. Recent genome study suggests that this cycle may exist in Desulfurococcales (to which Ignicoccus belongs) and Thermoproteales (a taxon close to the origin of archaea). The first half of the cycle, from acetyl-CoA to succinate-CoA, corresponds to the reductive citric acid cycle and the latter half of the cycle, from succinate-CoA to two molecules of acetyl-CoA, corresponds to the hydroxypropionate-hydroxybutyrate cycle.

Phosphate acetyltransferase-acetate kinase pathway, acetyl-CoA => acetate (module M00579, complete in this genome):
(1) Acetyl-CoA <=> Acetyl phosphate. Acetyl-CoA + Orthophosphate <=> CoA + Acetyl phosphate (R00230, EC 2.3.1.8). Catalysed by phosphate acetyltransferase: Sputcn32_2382.
(2) Acetyl phosphate <=> Acetate. ATP + Acetate <=> ADP + Acetyl phosphate (R00315, EC 2.7.2.1). Catalysed by acetate kinase: Sputcn32_2381.

Reductive citrate cycle (Arnon-Buchanan cycle) (module M00173, partly present):
(1) Acetyl-CoA => Pyruvate. Reaction R01196 or R10866. No gene is listed for this step.
(2) Pyruvate => Phosphoenolpyruvate. ATP + Pyruvate + H2O <=> AMP + Phosphoenolpyruvate + Orthophosphate (R00199, EC 2.7.9.2). Catalysed by pyruvate, water dikinase: Sputcn32_2243.
(3) Phosphoenolpyruvate => Oxaloacetate. Orthophosphate + Oxaloacetate <=> H2O + Phosphoenolpyruvate + CO2 (R00345, EC 4.1.1.31). Catalysed by phosphoenolpyruvate carboxylase: Sputcn32_3718.
(4) Oxaloacetate => (S)-Malate. (S)-Malate + NAD+ <=> Oxaloacetate + NADH + H+ (R00342, EC 1.1.1.37). Catalysed by malate dehydrogenase: Sputcn32_3219.
(5) (S)-Malate <=> Fumarate. (S)-Malate <=> Fumarate + H2O (R01082, EC 4.2.1.2). Catalysed by fumarate hydratase, class I: Sputcn32_0348, Sputcn32_1807; fumarate hydratase, class II: Sputcn32_0598.
(6) Fumarate <=> Succinate. Quinone + Succinate <=> Hydroquinone + Fumarate (R02164, EC 1.3.5.1). Catalysed by succinate dehydrogenase flavoprotein subunit: Sputcn32_3439; succinate dehydrogenase flavoprotein subunit: Sputcn32_2271; succinate dehydrogenase iron-sulfur subunit: Sputcn32_2270; succinate dehydrogenase cytochrome b subunit: Sputcn32_2273; succinate dehydrogenase membrane anchor subunit: Sputcn32_2272; succinate dehydrogenase flavoprotein subunit: Sputcn32_0354; succinate dehydrogenase iron-sulfur subunit: Sputcn32_0353; succinate dehydrogenase subunit C: Sputcn32_0352; succinate dehydrogenase subunit D: Sputcn32_0351; succinate dehydrogenase iron-sulfur subunit: Sputcn32_3438; succinate dehydrogenase subunit C: Sputcn32_3440, Sputcn32_3441.
(7) Succinate => Succinyl-CoA. ATP + Succinate + CoA <=> ADP + Orthophosphate + Succinyl-CoA (R00405, EC 6.2.1.5). Catalysed by succinyl-CoA synthetase alpha subunit: Sputcn32_2266; succinyl-CoA synthetase beta subunit: Sputcn32_2267.
(8) Succinyl-CoA => 2-Oxoglutarate. Reaction R01197. No gene is listed for this step.
(9) 2-Oxoglutarate => Isocitrate. Isocitrate + NADP+ <=> 2-Oxoglutarate + CO2 + NADPH + H+ (R00267, EC 1.1.1.42). Catalysed by isocitrate dehydrogenase: Sputcn32_2230.
(10) Isocitrate => cis-Aconitate. Isocitrate <=> cis-Aconitate + H2O (R01900, EC 4.2.1.3). Catalysed by aconitate hydratase 2 / 2-methylisocitrate dehydratase: Sputcn32_3409.
(11) cis-Aconitate => Citrate. Citrate <=> cis-Aconitate + H2O (R01325, EC 4.2.1.3). Catalysed by aconitate hydratase 2 / 2-methylisocitrate dehydratase: Sputcn32_3409.
(12) Citrate => (3S)-Citryl-CoA. Reaction R01322. No gene is listed for this step.
(13) (3S)-Citryl-CoA => Oxaloacetate + Acetyl-CoA. Reaction R00354. No gene is listed for this step.

Further reactions:
  Acetoacetyl-CoA => Acetyl-CoA. 2 Acetyl-CoA <=> CoA + Acetoacetyl-CoA (R00238, EC 2.3.1.9). Catalysed by acetyl-CoA C-acetyltransferase: Sputcn32_1397.
  Formate + Tetrahydrofolate => 10-Formyltetrahydrofolate. Tetrahydrofolate + Formate + ATP <=> ADP + Orthophosphate + 10-Formyltetrahydrofolate (R00943, EC 6.3.4.3). Catalysed by formate--tetrahydrofolate ligase: Sputcn32_3314.
  10-Formyltetrahydrofolate => 5,10-Methenyltetrahydrofolate. 5,10-Methenyltetrahydrofolate + H2O <=> 10-Formyltetrahydrofolate + H+ (R01655, EC 3.5.4.9). Catalysed by methylenetetrahydrofolate dehydrogenase (NADP+) / methenyltetrahydrofolate cyclohydrolase: Sputcn32_1488.
  5,10-Methenyltetrahydrofolate => 5,10-Methylenetetrahydrofolate. 5,10-Methylenetetrahydrofolate + NADP+ <=> 5,10-Methenyltetrahydrofolate + NADPH (R01220, EC 1.5.1.5). Catalysed by methylenetetrahydrofolate dehydrogenase (NADP+) / methenyltetrahydrofolate cyclohydrolase: Sputcn32_1488.
  5,10-Methylenetetrahydrofolate => 5-Methyltetrahydrofolate. 5-Methyltetrahydrofolate + NAD+ <=> 5,10-Methylenetetrahydrofolate + NADH + H+ (R07168, EC 1.5.1.54). Catalysed by methylenetetrahydrofolate reductase (NADH): Sputcn32_0618.
  Fumarate <=> Succinate. Succinate + 2 Ferricytochrome c <=> Fumarate + 2 Ferrocytochrome c (R13137, EC 1.3.2.4). Catalysed by fumarate reductase (cytochrome): Sputcn32_0905.
  Acetate => Acetyl-CoA. ATP + Acetate + CoA <=> AMP + Diphosphate + Acetyl-CoA (R00235, EC 6.2.1.1). Catalysed by acetyl-CoA synthetase: Sputcn32_2349.

Compounds on the reference map, across all species:
CO2; Pyruvate; Acetyl-CoA; 2-Oxoglutarate; Acetate; Oxaloacetate; Succinate; Glyoxylate; Formate; Phosphoenolpyruvate; Malonyl-CoA; Succinyl-CoA; Propanoyl-CoA; Tetrahydrofolate; Fumarate; 5,10-Methylenetetrahydrofolate; (S)-Malate; Citrate; 3-Oxopropanoate; Acetyl phosphate; Succinate semialdehyde; 10-Formyltetrahydrofolate; CO; HCO3-; Isocitrate; Acetoacetyl-CoA; cis-Aconitate; 5-Methyltetrahydrofolate; 5,10-Methenyltetrahydrofolate; (3S)-Citryl-CoA; (S)-Methylmalonyl-CoA; Crotonoyl-CoA; Propenoyl-CoA; 4-Hydroxybutanoic acid; (3S)-Citramalyl-CoA; 3-Hydroxypropanoate; (S)-3-Hydroxybutanoyl-CoA; (R)-Methylmalonyl-CoA; L-Malyl-CoA; 3-Hydroxypropionyl-CoA; L-erythro-3-Methylmalyl-CoA; 2-Methylfumaryl-CoA; 4-Hydroxybutyryl-CoA; 3-Methylfumaryl-CoA

Modules complete in this genome:
  Phosphate acetyltransferase-acetate kinase pathway, acetyl-CoA => acetate (M00579)

Related pathways:
  Carbon fixation by Calvin cycle
